L-tryptophan biosynthesis in Kluyvera genomosp. 2

Class: Amino-acid biosynthesis. Proteins placed by automatic annotation (unreviewed entries).

Sub-pathway: L-tryptophan from chorismate
Step 1 of 5: anthranilate synthase (EC 4.1.3.27). Genes: C8256_10740 (A0A2T2Y3M3)
  chorismate + L-glutamine = anthranilate + pyruvate + L-glutamate + H(+) [RHEA:21732]
Step 2 of 5: anthranilate phosphoribosyltransferase (EC 2.4.2.18); anthranilate synthase (EC 4.1.3.27). Genes: trpD (C8256_10735, A0A2T2Y3E9)
  N-(5-phospho-beta-D-ribosyl)anthranilate + diphosphate = 5-phospho-alpha-D-ribose 1-diphosphate + anthranilate [RHEA:11768]
  chorismate + L-glutamine = anthranilate + pyruvate + L-glutamate + H(+) [RHEA:21732]
Step 4 of 5: indole-3-glycerol-phosphate synthase (EC 4.1.1.48); phosphoribosylanthranilate isomerase (EC 5.3.1.24). Genes: trpF (C8256_10730, A0A2T2Y3B7)
  1-(2-carboxyphenylamino)-1-deoxy-D-ribulose 5-phosphate + H(+) = (1S,2R)-1-C-(indol-3-yl)glycerol 3-phosphate + CO2 + H2O [RHEA:23476]
  N-(5-phospho-beta-D-ribosyl)anthranilate = 1-(2-carboxyphenylamino)-1-deoxy-D-ribulose 5-phosphate [RHEA:21540]
Step 5 of 5: tryptophan synthase (EC 4.2.1.20). Genes: trpA (C8256_10720, A0A2T2Y3A6), trpB (C8256_10725, A0A2T2Y3B6)
  (1S,2R)-1-C-(indol-3-yl)glycerol 3-phosphate + L-serine = D-glyceraldehyde 3-phosphate + L-tryptophan + H2O [RHEA:10532]
